MapMan bin: Cell cycle organisation > mitosis and meiosis > metaphase to anaphase transition > Anaphase-Promoting Complex/Cyclosome (APC/C)-dependent ubiquitination > APC/C E3 ubiquitin protein ligase complex > catalytic core subcomplex > component APC11
Species: Fragaria vesca
Database: MapMan bin assignment (PLAZA 5.0)
Identifier: 13.3.3.1.1.3.3
Parent bin: Cell cycle organisation > mitosis and meiosis > metaphase to anaphase transition > Anaphase-Promoting Complex/Cyclosome (APC/C)-dependent ubiquitination > APC/C E3 ubiquitin protein ligase complex > catalytic core subcomplex

Genes assigned to this bin (2):
- FvH4_6g43400
- FvH4_6g08560
